# Calcium signaling pathway - Haliaeetus leucocephalus (bald eagle)
KEGG pathway hle04020
Organism: Haliaeetus leucocephalus (bald eagle) (Eukaryotes > Animals > Birds > Accipitriformes)
Genes are placed on KEGG's reference pathway by orthology. The organism may not use every step.
Only part of this genome's gene assignments is listed here.
Class: Environmental Information Processing > Signal transduction

## Interactions and regulation (reference wiring, genes placed by orthology)
  SLC8A1/SLC8A2/SLC8A3 is linked to Sodium cation and Calcium cation (relation type not given).
  Calcium cation is linked to PLCD1/PLCD3/PLCD4 and MCU (relation type not given).
  PLCD1/PLCD3/PLCD4 is linked to ITPR1/ITPR2/ITPR3 via D-myo-Inositol 1,4,5-trisphosphate.
  PLCD1/PLCD3/PLCD4 is linked to PRKCA/PRKCB via Diacylglycerol.
  ITPR1/ITPR2/ITPR3 is linked to Calcium cation (relation type not given).
  PRKCA/PRKCB is linked to Calcium cation (relation type not given).
  CHRM3 group (CHRM3, CHRM5, ADRB1, ADRB2, ADRB3, DRD1, HRH2, HTR4, HTR5A, HTR6, HTR7, ADORA2A, ADORA2B, DRD5, 104840103 [HRH2], 104836556 [HTR5], 104840082 [HTR7]) activates GNAS/GNAL.
  GNAS/GNAL activates ADCY1 group (ADCY1, ADCY2, ADCY3, ADCY7, ADCY8, ADCY9).
  ADCY1 group is linked to PRKACB via 3',5'-Cyclic AMP.
  PRKACB inhibits PLN by phosphorylation.
  PLN inhibits ATP2A3/ATP2A2.
  ATP2A3/ATP2A2 is linked to Calcium cation (relation type not given).
  ATP2B1/ATP2B2/ATP2B4 is linked to Calcium cation (relation type not given).
  STIM1/STIM2 activates ORAI1/ORAI2.
  ORAI1/ORAI2 is linked to Calcium cation (relation type not given).
  SLN inhibits ATP2A3/ATP2A2.
  The complex of VDAC1/VDAC2/VDAC3 + PPIF + SLC25A31 group (SLC25A31, SLC25A5, SLC25A4, SLC25A6) is linked to Calcium cation (relation type not given).
  TNNC1/TNNC2 is linked to Calcium cation (relation type not given).
  CACNA1C group (CACNA1C, CACNA1D, CACNA1S, 104836181 [CACNA1F]) is linked to Calcium cation (relation type not given).
  CACNA1C group activates RYR2/RYR3.
  RYR2/RYR3 is linked to Calcium cation (relation type not given).
  CACNA1B/CACNA1E/104833250 [CACNA1A] is linked to Calcium cation (relation type not given).
  CACNA1H/CACNA1I/104838809 [CACNA1G] is linked to Calcium cation (relation type not given).
  CHRNA7 group (CHRNA7, GRIN1, GRIN2A, GRIN2B, GRIN2C, GRIN3A, GRIN3B, P2RX3, P2RX4, P2RX5, P2RX6, 104830852 [CHRNA7]) is linked to Calcium cation (relation type not given).
  PHKG1 group (PHKG1, PHKA1, PHKA2, PHKB) binds CALM3 group (CALM3, CALML4, CALM2, CALM1, 104840235 [CALM]).
  CALM3 group activates MYLK group (MYLK, MYLK2, MYLK4, MYLK3, 104828009 [MYLK]), PDE1C/PDE1A/PDE1B and ADCY1/ADCY3/ADCY8.
  CALM3 group is linked to Calcium cation (relation type not given).
  CALM3 group binds NOS1/NOS2/NOS3.
  PPP3CA group (PPP3CA, PPP3CC, PPP3CB, PPP3R1) binds CALM3 group.
  PPP3CA group activates NFATC1/NFATC2/NFATC3 and TFEB by dephosphorylation.
  CAMK1 group (CAMK1, CAMK1G, CAMK1D, CAMK2B, CAMK2G, CAMK2D, CAMK2A, CAMK4, 104829168 [CAMK4]) binds CALM3 group.
  EGF group (EGF, PDGFA, PDGFB, PDGFD, PDGFC, FGF17, FGF22, FGF3, FGF4, FGF8, FGF16, FGF20, FGF7, FGF9, FGF6, FGF5, FGF18, FGF10, FGF19, FGF23, VEGFA, VEGFC, VEGFD, NGF, HGF, MST1, GDNF) activates EGFR group (EGFR, ERBB2, ERBB3, ERBB4, PDGFRA, PDGFRB, FGFR1, FGFR2, FGFR3, FGFR4, FLT1, FLT4, KDR, NTRK1, NTRK2, NTRK3, MET, MST1R, RET, 104832724 [FLT1]).
  EGFR group activates PLCG1/PLCG2/104842119 [PLCG1].
  PLCG1/PLCG2/104842119 [PLCG1] is linked to ITPR1/ITPR2/ITPR3 via D-myo-Inositol 1,4,5-trisphosphate.
  PLCG1/PLCG2/104842119 [PLCG1] is linked to PRKCA/PRKCB via Diacylglycerol.
  F2R group (F2R, CHRM2, CHRM3, ADRA1A, ADRA1B, ADRA1D, HRH1, HTR2C, HTR2B, HTR2A, AGTR1, GRPR, CCKAR, CCKBR, CXCR4, EDNRA, NTSR1, TACR1, TACR2, TACR3, AVPR1A, AVPR1B, OXTR, LHCGR, PTGER3, PTGFR, TBXA2R, PTAFR, TRHR, CYSLTR1, CYSLTR2, GRM1, GRM5, 104841899 [BDKRB2]) activates GNAQ/GNA11/GNA14.
  GNAQ/GNA11/GNA14 activates PLCB2 group (PLCB2, PLCB4, PLCB1, 104835260 [PLCB]).
  PLCB2 group is linked to ITPR1/ITPR2/ITPR3 via D-myo-Inositol 1,4,5-trisphosphate.
  PLCB2 group is linked to PRKCA/PRKCB via Diacylglycerol.
  PLCE1 is linked to ITPR1/ITPR2/ITPR3 via D-myo-Inositol 1,4,5-trisphosphate.
  PLCE1 is linked to PRKCA/PRKCB via Diacylglycerol.
  PLCE1 is linked to 3',5'-Cyclic AMP (relation type not given).
  PLCZ1 is linked to ITPR1/ITPR2/ITPR3 via D-myo-Inositol 1,4,5-trisphosphate.
  PLCZ1 is linked to PRKCA/PRKCB via Diacylglycerol.
  CASQ1/CASQ2 binds the complex of TRDN + ASPH + RYR2/RYR3.
  PTK2B is linked to Calcium cation (relation type not given).
  CD38 is linked to RYR2/RYR3 via Cyclic ADP-ribose.
  CD38 is linked to ATP and NADH (relation type not given).
  CD38 is linked to TPCN1/TPCN2 via Nicotinic acid adenine dinucleotide phosphate.
  TPCN1/TPCN2 is linked to Calcium cation (relation type not given).
  SPHK1 is linked to Sphingosine 1-phosphate (relation type not given).
  1-Phosphatidyl-1D-myo-inositol 3,5-bisphosphate is linked to TPCN1/TPCN2 and MCOLN1/MCOLN2/MCOLN3 (relation type not given).
  MCOLN1/MCOLN2/MCOLN3 is linked to Calcium cation (relation type not given).
  ITPKB/ITPKA is linked to Calcium cation (relation type not given).

## Genes
  ASPH (104841323): aspartate beta-hydroxylase [K00476; EC 1.14.11.16]
  PHKG1 (104835544): phosphorylase b kinase gamma catalytic chain, skeletal muscle\/heart isoform [K00871; EC 2.7.11.19]
  104828009: myosin light chain kinase, smooth muscle-like [K00907; EC 2.7.11.18]
  MYLK (104832594): myosin light chain kinase, smooth muscle [K00907; EC 2.7.11.18]
  MYLK2 (104833169): myosin light chain kinase 2, skeletal\/cardiac muscle [K00907; EC 2.7.11.18]
  MYLK4 (104835366): myosin light chain kinase family member 4 [K00907; EC 2.7.11.18]
  MYLK3 (104842598): myosin light chain kinase 3 isoform X1 [K00907; EC 2.7.11.18]
  ITPKB (104838216): 1D-myo-inositol-triphosphate 3-kinase [K00911; EC 2.7.1.127]
  ITPKA (104839661): 1D-myo-inositol-triphosphate 3-kinase [K00911; EC 2.7.1.127]
  PLCG1 (104842031): phosphatidylinositol phospholipase C, gamma-1 [K01116; EC 3.1.4.11]
  104842119: phosphatidylinositol phospholipase C, gamma-1 [K01116; EC 3.1.4.11]
  CD38 (104837598): ADP-ribosyl cyclase/cyclic ADP-ribose hydrolase 1 [K01242; EC 3.2.2.6, 2.4.99.20]
  CALM3 (104831527): calmodulin [K02183]
  CALML4 (104834752): calmodulin [K02183]
  CALM2 (104837405): calmodulin [K02183]
  104840235: calmodulin [K02183]
  CALM1 (104841855): calmodulin [K02183]
  NGF (104838614): nerve growth factor, beta [K02582]
  PRKCA (104838714): protein kinase C alpha type [K02677; EC 2.7.11.13]
  NTRK1 (104829748): high affinity nerve growth factor receptor [K03176; EC 2.7.10.1]
  F2R (104841283): coagulation factor II (thrombin) receptor [K03914]
  104841899: bradykinin receptor B2 [K03916]
  CHRM2 (104830964): muscarinic acetylcholine receptor M2 [K04130]
  CHRM3 (104828725): muscarinic acetylcholine receptor M3 [K04131]
  CHRM5 (104835938): muscarinic acetylcholine receptor M5 [K04133]
  ADRA1A (104828860): adrenergic receptor alpha-1A [K04135]
  ADRA1B (104839012): adrenergic receptor alpha-1B [K04136]
  ADRA1D (104840069): adrenergic receptor alpha-1D [K04137]
  ADRB1 (104830056): adrenergic receptor beta-1 [K04141]
  ADRB2 (104839119): adrenergic receptor beta-2 [K04142]
  ADRB3 (104828814): adrenergic receptor beta-3 [K04143]
  DRD1 (104838983): dopamine receptor D1 [K04144]
  HRH1 (104842236): histamine receptor H1 [K04149]
  HRH2 (104839099): histamine receptor H2 [K04150]
  104840103: histamine receptor H2 [K04150]
  HTR2C (104830415): 5-hydroxytryptamine receptor 2 [K04157]
  HTR2B (104835169): 5-hydroxytryptamine receptor 2 [K04157]
  HTR2A (104841607): 5-hydroxytryptamine receptor 2 [K04157]
  HTR4 (104839126): 5-hydroxytryptamine receptor 4 [K04160]
  HTR5A (104829056): 5-hydroxytryptamine receptor 5 [K04161]
  104836556: 5-hydroxytryptamine receptor 5 [K04161]
  HTR6 (104837851): 5-hydroxytryptamine receptor 6 [K04162]
  HTR7 (104830178): 5-hydroxytryptamine receptor 7 [K04163]
  104840082: 5-hydroxytryptamine receptor 7 [K04163]
  AGTR1 (104832260): angiotensin II receptor type 1 [K04166]
  GRPR (104840543): gastrin-releasing peptide receptor [K04169]
  CXCR4 (104836529): C-X-C chemokine receptor type 4 [K04189]
  CCKAR (104837623): cholecystokinin A receptor [K04194]
  CCKBR (104837582): cholecystokinin B receptor [K04195]
  EDNRA (104837139): endothelin receptor type A [K04197]
  NTSR1 (104833039): neurotensin receptor 1 [K04211]
  TACR1 (104828873): tachykinin receptor 1 [K04222]
  TACR2 (104839629): tachykinin receptor 2 [K04223]
  TACR3 (104827800): tachykinin receptor 3 [K04224]
  AVPR1A (104835884): arginine vasopressin receptor 1A [K04226]
  AVPR1B (104839541): arginine vasopressin receptor 1B [K04227]
  OXTR (104835257): oxytocin receptor [K04229]
  LHCGR (104838226): lutropin-choriogonadotropic hormone receptor [K04248]
  PTGER3 (104828060): prostaglandin E receptor 3 [K04260]
  PTGFR (104841108): prostaglandin F receptor [K04262]
  TBXA2R (104839765): thromboxane A2 receptor [K04264]
  ADORA2A (104836524): adenosine receptor A2a [K04266]
  ADORA2B (104835613): adenosine receptor A2b [K04267]
  PTAFR (104837242): platelet-activating factor receptor [K04279]
  TRHR (104833219): thyrotropin-releasing hormone receptor [K04282]
  CYSLTR1 (104834866): cysteinyl leukotriene receptor 1 [K04322]
  CYSLTR2 (104841638): cysteinyl leukotriene receptor 2 [K04323]
  104833250: voltage-dependent calcium channel P/Q type alpha-1A [K04344]
  PRKACB (104841114): cAMP-dependent protein kinase catalytic subunit beta isoform X1 [K04345; EC 2.7.11.11]
  PPP3CA (104827792): serine/threonine-protein phosphatase 2B catalytic subunit [K04348; EC 3.1.3.16]
  PPP3CC (104828834): serine/threonine-protein phosphatase 2B catalytic subunit [K04348; EC 3.1.3.16]
  PPP3CB (104831894): serine/threonine-protein phosphatase 2B catalytic subunit [K04348; EC 3.1.3.16]
  EGF (104843353): epidermal growth factor [K04357]
  FGF17 (104828827): fibroblast growth factor 17 [K04358]
  FGF22 (104829156): fibroblast growth factor 22 [K04358]
  FGF3 (104829443): fibroblast growth factor 3 [K04358]
  FGF4 (104829444): fibroblast growth factor 4 [K04358]
  FGF8 (104830119): fibroblast growth factor 8 isoform X1 [K04358]
  FGF16 (104832712): fibroblast growth factor 16 [K04358]
  FGF20 (104833429): fibroblast growth factor 20 [K04358]
  FGF7 (104834504): fibroblast growth factor 7 [K04358]
  FGF9 (104834951): fibroblast growth factor 9 [K04358]
  FGF6 (104836646): fibroblast growth factor 6 [K04358]
  FGF5 (104836747): fibroblast growth factor 5 [K04358]
  FGF18 (104839043): fibroblast growth factor 18 [K04358]
  FGF10 (104843061): fibroblast growth factor 10 [K04358]
  PDGFA (104833534): platelet-derived growth factor subunit A isoform X1 [K04359]
  NTRK2 (104832455): BDNF\/NT-3 growth factors receptor [K04360; EC 2.7.10.1]
  EGFR (104840682): epidermal growth factor receptor [K04361; EC 2.7.10.1]
  FGFR1 (104828804): fibroblast growth factor receptor 1 [K04362; EC 2.7.10.1]
  PDGFRA (104836128): platelet-derived growth factor receptor alpha [K04363; EC 2.7.10.1]
  NFATC1 (104837726): nuclear factor of activated T-cells, cytoplasmic 1 [K04446]
  CAMK2B (104829024): calcium\/calmodulin-dependent protein kinase type II subunit beta [K04515; EC 2.7.11.17]
  CAMK2G (104831906): calcium\/calmodulin-dependent protein kinase type II subunit gamma isoform X1 [K04515; EC 2.7.11.17]
  CAMK2D (104836798): calcium\/calmodulin-dependent protein kinase type II subunit delta isoform X1 [K04515; EC 2.7.11.17]
  CAMK2A (104838901): calcium\/calmodulin-dependent protein kinase type II subunit alpha isoform X1 [K04515; EC 2.7.11.17]
  GRM1 (104842275): metabotropic glutamate receptor 1 [K04603]
  GRM5 (104838489): metabotropic glutamate receptor 5 [K04604]
  GNAS (104833061): guanine nucleotide-binding protein G(s) subunit alpha [K04632]
  GNAL (104841569): guanine nucleotide-binding protein G(olf) subunit alpha [K04633]
  GNAQ (104832443): guanine nucleotide-binding protein G(q) subunit alpha [K04634]
  GNA11 (104829070): guanine nucleotide-binding protein subunit alpha-11 [K04635]
  GNA14 (104832440): guanine nucleotide-binding protein subunit alpha-14 [K04636]
  SPHK1 (104839199): sphingosine kinase [K04718; EC 2.7.1.91]
  104830852: nicotinic acetylcholine receptor alpha-7 [K04809]
  CHRNA7 (104834709): nicotinic acetylcholine receptor alpha-7 [K04809]
  CACNA1B (104833970): voltage-dependent calcium channel N type alpha-1B [K04849]
  CACNA1C (104830930): voltage-dependent calcium channel L type alpha-1C [K04850]
  CACNA1D (104834968): voltage-dependent calcium channel L type alpha-1D [K04851]
  CACNA1E (104839979): voltage-dependent calcium channel R type alpha-1E [K04852]
  104836181: voltage-dependent calcium channel L type alpha-1F [K04853]
  104838809: voltage-dependent calcium channel T type alpha-1G [K04854]
  CACNA1H (104833727): voltage-dependent calcium channel T type alpha-1H [K04855]
  CACNA1I (104828583): voltage-dependent calcium channel T type alpha-1I [K04856]
  CACNA1S (104842414): voltage-dependent calcium channel L type alpha-1S [K04857]
  ITPR1 (104833622): inositol 1,4,5-triphosphate receptor type 1 [K04958]
  ITPR2 (104836698): inositol 1,4,5-triphosphate receptor type 2 [K04959]
  ITPR3 (104842381): inositol 1,4,5-triphosphate receptor type 3 [K04960]
  RYR2 (104828936): ryanodine receptor 2 [K04962]
  RYR3 (104835982): ryanodine receptor 3 [K04963]
  MCOLN1 (104832612): mucolipin 1 [K04992]
  MCOLN2 (104841121): mucolipin 2 [K04993]
  MCOLN3 (104841122): mucolipin 3 [K04994]
  ERBB2 (104843013): receptor tyrosine-protein kinase erbB-2 [K05083; EC 2.7.10.1]
  ERBB3 (104830342): receptor tyrosine-protein kinase erbB-3 [K05084; EC 2.7.10.1]
  ERBB4 (104841538): receptor tyrosine-protein kinase erbB-4 [K05085; EC 2.7.10.1]
  PDGFRB (104838898): platelet-derived growth factor receptor beta [K05089; EC 2.7.10.1]
  FGFR2 (104830027): LOW QUALITY PROTEIN: fibroblast growth factor receptor 2 [K05093; EC 2.7.10.1]
  FGFR3 (104838266): fibroblast growth factor receptor 3 [K05094; EC 2.7.10.1]
  FGFR4 (104838966): fibroblast growth factor receptor 4 isoform X1 [K05095; EC 2.7.10.1]
  104832724: vascular endothelial growth factor receptor kdr-like [K05096; EC 2.7.10.1]
  FLT1 (104834974): vascular endothelial growth factor receptor 1 isoform X1 [K05096; EC 2.7.10.1]
  FLT4 (104838892): vascular endothelial growth factor receptor 3 isoform X1 [K05097; EC 2.7.10.1]
  KDR (104836173): vascular endothelial growth factor receptor 2 [K05098; EC 2.7.10.1]
  MET (104835818): hepatocyte growth factor receptor isoform X1 [K05099; EC 2.7.10.1]
  MST1R (104828141): macrophage-stimulating protein receptor [K05100; EC 2.7.10.1]
  NTRK3 (104834564): NT-3 growth factor receptor isoform X1 [K05101; EC 2.7.10.1]
  RET (104831991): proto-oncogene tyrosine-protein kinase receptor Ret [K05126; EC 2.7.10.1]
  GRIN1 (104829998): glutamate receptor ionotropic, NMDA 1 [K05208]
  GRIN2A (104838608): glutamate receptor ionotropic, NMDA 2A [K05209]
  GRIN2B (104830730): glutamate receptor ionotropic, NMDA 2B [K05210]
  GRIN2C (104839261): glutamate receptor ionotropic, NMDA 2C [K05211]
  GRIN3A (104832398): glutamate receptor ionotropic, NMDA 3A [K05213]
  GRIN3B (104829161): glutamate receptor ionotropic, NMDA 3B [K05214]
  P2RX3 (104832088): P2X purinoceptor 3 [K05217]
  P2RX4 (104840899): P2X purinoceptor 4 [K05218]
  P2RX5 (104835621): P2X purinoceptor 5 [K05219]
  P2RX6 (104829229): P2X purinoceptor 6 [K05221]
  VEGFA (104840366): vascular endothelial growth factor A [K05448]
  VEGFC (104833366): vascular endothelial growth factor C/D [K05449]
  VEGFD (104840549): vascular endothelial growth factor C/D [K05449]
  PDGFD (104828445): platelet derived growth factor C/D [K05450]
  PDGFC (104843371): platelet derived growth factor C/D [K05450]
  GDNF (104843083): glial cell derived neurotrophic factor [K05452]
  HGF (104840279): hepatocyte growth factor [K05460]
  DRD5 (104841698): D(1B) dopamine receptor [K05840]
  SLC8A1 (104828649): sodium/calcium exchanger 1 isoform X1 [K05849]
  SLC8A2 (104831499): LOW QUALITY PROTEIN: sodium/calcium exchanger 2 [K05849]
  SLC8A3 (104835907): sodium/calcium exchanger 3 isoform X1 [K05849]
  ATP2B1 (104828274): P-type Ca2+ transporter type 2B [K05850; EC 7.2.2.10]
  ATP2B2 (104842239): P-type Ca2+ transporter type 2B [K05850; EC 7.2.2.10]
  ATP2B4 (104842410): P-type Ca2+ transporter type 2B [K05850; EC 7.2.2.10]
  PLN (104843106): phospholamban [K05852]
  ATP2A3 (104835499): P-type Ca2+ transporter type 2A [K05853; EC 7.2.2.10]
  ATP2A2 (104840901): P-type Ca2+ transporter type 2A [K05853; EC 7.2.2.10]
  PLCD1 (104827851): phosphatidylinositol phospholipase C, delta [K05857; EC 3.1.4.11]
  PLCD3 (104828008): phosphatidylinositol phospholipase C, delta [K05857; EC 3.1.4.11]
  PLCD4 (104832177): phosphatidylinositol phospholipase C, delta [K05857; EC 3.1.4.11]
  PLCB2 (104829833): phosphatidylinositol phospholipase C, beta [K05858; EC 3.1.4.11]
  104835260: phosphatidylinositol phospholipase C, beta [K05858; EC 3.1.4.11]
  PLCB4 (104836308): phosphatidylinositol phospholipase C, beta [K05858; EC 3.1.4.11]
  PLCB1 (104836447): phosphatidylinositol phospholipase C, beta [K05858; EC 3.1.4.11]
  PLCG2 (104839384): phosphatidylinositol phospholipase C, gamma-2 [K05859; EC 3.1.4.11]
  PLCE1 (104830174): phosphatidylinositol phospholipase C, epsilon [K05860; EC 3.1.4.11]
  PLCZ1 (104830904): phosphatidylinositol phospholipase C, zeta [K05861; EC 3.1.4.11]
  VDAC1 (104838849): voltage-dependent anion channel protein 1 [K05862]
  SLC25A31 (104829938): solute carrier family 25 (mitochondrial adenine nucleotide translocator), member 4/5/6/31 [K05863]
  SLC25A5 (104832661): solute carrier family 25 (mitochondrial adenine nucleotide translocator), member 4/5/6/31 [K05863]
  SLC25A4 (104833387): solute carrier family 25 (mitochondrial adenine nucleotide translocator), member 4/5/6/31 [K05863]
  SLC25A6 (104839895): solute carrier family 25 (mitochondrial adenine nucleotide translocator), member 4/5/6/31 [K05863]
  TNNC1 (104828127): troponin C, slow skeletal and cardiac muscles [K05865]
  104829168: calcium\/calmodulin-dependent protein kinase type IV-like [K05869; EC 2.7.11.17]
  CAMK4 (104829298): calcium\/calmodulin-dependent protein kinase type IV [K05869; EC 2.7.11.17]
  PTK2B (104841481): protein-tyrosine kinase 2-beta isoform X1 [K05871; EC 2.7.10.2]
  PPP3R1 (104836280): serine/threonine-protein phosphatase 2B regulatory subunit [K06268]
  PHKA1 (104831475): phosphorylase kinase alpha/beta subunit [K07190]
  PHKA2 (104834140): phosphorylase kinase alpha/beta subunit [K07190]
  PHKB (104842593): phosphorylase kinase alpha/beta subunit [K07190]
  ADCY1 (104837744): adenylate cyclase 1 [K08041; EC 4.6.1.1]
  ADCY2 (104834280): adenylate cyclase 2 [K08042; EC 4.6.1.1]
  ADCY3 (104841476): adenylate cyclase 3 [K08043; EC 4.6.1.1]
  ADCY7 (104842584): adenylate cyclase 7 [K08047; EC 4.6.1.1]
  ADCY8 (104837657): adenylate cyclase 8 [K08048; EC 4.6.1.1]
  ADCY9 (104838567): adenylate cyclase 9 [K08049; EC 4.6.1.1]
  CAMK1 (104835515): calcium\/calmodulin-dependent protein kinase type 1 [K08794; EC 2.7.11.17]
  CAMK1G (104838979): calcium\/calmodulin-dependent protein kinase type 1G [K08794; EC 2.7.11.17]
  CAMK1D (104840283): calcium\/calmodulin-dependent protein kinase type 1D [K08794; EC 2.7.11.17]
  PPIF (104831986): peptidyl-prolyl isomerase F (cyclophilin D) [K09565; EC 5.2.1.8]
  TNNC2 (104833155): troponin C, skeletal muscle [K12042]
  NOS1 (104829234): nitric-oxide synthase, brain [K13240; EC 1.14.13.39]
  NOS2 (104835702): nitric-oxide synthase, inducible [K13241; EC 1.14.13.39]
  NOS3 (104829386): nitric-oxide synthase, endothelial [K13242; EC 1.14.13.39]
  PDE1C (104828605): calcium/calmodulin-dependent 3',5'-cyclic nucleotide phosphodiesterase [K13755; EC 3.1.4.17]
  PDE1A (104830665): calcium/calmodulin-dependent 3',5'-cyclic nucleotide phosphodiesterase [K13755; EC 3.1.4.17]
  PDE1B (104831127): calcium/calmodulin-dependent 3',5'-cyclic nucleotide phosphodiesterase [K13755; EC 3.1.4.17]
  TPCN2 (104829448): two pore calcium channel protein 2 [K14077]
  VDAC2 (104831917): voltage-dependent anion channel protein 2 [K15040]
  VDAC3 (104828789): voltage-dependent anion channel protein 3 [K15041]
  TFEB (104842393): transcription factor EB [K15590]
  ORAI1 (104840893): calcium release-activated calcium channel protein 1 [K16056]
  ORAI2 (104835514): calcium release-activated calcium channel protein 2 [K16057]
  STIM1 (104837514): stromal interaction molecule 1 [K16059]
  TPCN1 (104835989): two pore calcium channel protein 1 [K16896]
  NFATC2 (104833209): nuclear factor of activated T-cells, cytoplasmic 2 [K17332]
  NFATC3 (104842705): nuclear factor of activated T-cells, cytoplasmic 3 [K17333]
  PDGFB (104830849): platelet-derived growth factor subunit B [K17386]
  STIM2 (104837625): stromal interaction molecule 2 [K18196]
  PRKCB (104833745): protein kinase C beta type [K19662; EC 2.7.11.13]
  MCU (104839621): calcium uniporter protein, mitochondrial [K20858]
  FGF23 (104836721): fibroblast growth factor 23 [K22428]
  FGF19 (104829445): fibroblast growth factor 19 [K22603]
  SLN (104828437): sarcolipin [K22642]
  MST1 (104828135): hepatocyte growth factor-like protein [K23441]
  CASQ2 (104831702): calsequestrin 2 [K23445]
  TRDN (104843110): triadin [K23449]
  CASQ1 (104831379): calsequestrin 1 [K23468]
